cycloartenol biosynthesis

Organism: Elaeis guineensis
Source: OilpalmCyc enzyme list, placed on PMN pathways by enzyme name (computationally predicted pathway/genome database)

Reaction steps:
1. (3S)-2,3-epoxy-2,3-dihydrosqualene => cycloartenol (EC 5.4.99.8; CYCLOARTENOL-SYNTHASE-RXN)
   enzyme: cycloartenol synthase, encoded by p5.00_sc00217_p0028, p5.00_sc00217_p0029, p5.00_sc00077_p0024, p5.00_sc00077_p0026, p5.00_sc00077_p0027, p5.00_sc00300_p0001

Genes (6): p5.00_sc00217_p0028, p5.00_sc00217_p0029, p5.00_sc00077_p0024, p5.00_sc00077_p0026, p5.00_sc00077_p0027, p5.00_sc00300_p0001

Identifier: PWY-8028
Pathway class: Sterol Biosynthesis; Triterpenoid Biosynthesis
Linked pathways: cycloartenol -> ergosterol biosynthesis II; (3S)-2,3-epoxy-2,3-dihydrosqualene -> epoxysqualene biosynthesis
Evidence in the reference record: experimental
References: PMID 18154734

Summary (from the reference record of this pathway):
Oxidosqualene cyclases (OSCs) are among the most conserved sterol bosynthetic enzymes at the sequence level, and homologues have been detected in all species capable of sterol synthesis. There are two main types of sterols-producing OSCs based on the end product of the cyclization: EC 5.4.99.7, lanosterol synthase, which is found in animals, fungi, choanozoa, trypanosomatids, dinoflagellates, and some bacteria such as Methylococcus capsulatus; and EC 5.4.99.8, cycloartenol synthase, which is found in higher plants, red and green algae, amoebozoa, diatoms, euglenids, heterolobosea and some bacteria such as Stigmatella aurantiaca (see cycloartenol biosynthesis) [PMID 12519197, 24596261]. A rare third type is EC 5.4.99.47, parkeol synthase [PMID 21526825]. The reaction catalyzed by OSCs is remarkably complex [PMID 16754609]. The key steps in the cyclization include: 1. Positioning of squalene 2,3-epoxide in a prefolded configuration within the active site. 2. Protonation of the epoxide group by a catalytic acid. 3. Ring formation, during which cation intermediates are stabilized by cation–π interactions with aromatic residues of the active site, followed by migration of the cation out to C20. 4. Skeletal rearrangement via hydride- and methyl-shifts (largely spontaneous) as the proton migrates back to a region of high π-electron density around the B/C rings. 5. Deprotonation by basic residues to quench the final protosteryl cation; the position of the deprotonation determines the OSC product (lanosterol versus cycloartenol). It has been proposed that the ancestral sterol biosynthesis pathway produced cycloartenol as a final product, and that the evolution of the pathway beyond cycloartenol took place only as a result of the rising concentrations of oxygen in the atmosphere following the onset of photosynthesis [PMID 9383366].
